Folate metabolism in Weissella ceti NC36
Subsystem of AGORA2 Weissella ceti NC36, a genome-scale metabolic model of Weissella ceti NC36, version 2.01. It holds 10 reactions and 7 genes.

1. dihydrofolate synthase (DHFS), EC 6.3.2.12
   ATP + Dihydropteroate + L-glutamate => ADP + 7,8-Dihydrofolate + H+ + phosphate  (cytosol)
   Genes: (WCNC_RS04660 or WCNC_RS02420) and (WCNC_RS02420 or WCNC_RS04660)

2. dihydrofolate reductase (DHFOR2), EC 1.5.1.3
   7,8-Dihydrofolate + NADP+ <=> Folate + NADPH  (cytosol)
   Genes: WCNC_RS04995

3. Dihydrofolate Reductase (DHFR), EC 1.5.1.3
   7,8-Dihydrofolate + H+ + NADPH <=> NADP+ + 5,6,7,8-Tetrahydrofolate  (cytosol)
   Genes: WCNC_RS04995

4. TetrahydrofolateL-glutamate gamma-ligase (ADP-forming) (FPGS_tm), EC 6.3.2.17
   ATP + L-glutamate + 5,6,7,8-Tetrahydrofolate => ADP + H+ + phosphate + Tetrahydrofolyl-[Glu](2)  (cytosol)
   Genes: (WCNC_RS02420 or WCNC_RS04660) and (WCNC_RS04660 or WCNC_RS02420)

5. Formate-Tetrahydrofolate Ligase (FTHFL), EC 6.3.2.17
   ATP + Formate + 5,6,7,8-Tetrahydrofolate => 10-Formyltetrahydrofolate + ADP + phosphate  (cytosol)
   Genes: WCNC_RS01625 or WCNC_RS05340

6. Folylpolyglutamate Synthetase (10Fthf) (FPGS7), EC 6.3.2.17
   10-Formyltetrahydrofolate + ATP + 4 L-glutamate => 10-formyltetrahydrofolate-[Glu](5) + ADP + 3 H2O + H+ + phosphate  (cytosol)
   Genes: (WCNC_RS02420 or WCNC_RS04660) and (WCNC_RS02420 or WCNC_RS04660)

7. Methenyltetrahydrofolate Cyclohydrolase (MTHFC), EC 3.5.4.9
   H2O + 5,10-Methenyltetrahydrofolate <=> 10-Formyltetrahydrofolate + H+  (cytosol)
   Genes: (WCNC_RS01625 or WCNC_RS05340) or (WCNC_RS02300 and WCNC_RS02300)

8. 5-Formethyltetrahydrofolate Cyclo-Ligase (FTHFCL), EC 6.3.3.2
   5-formyltetrahydrofolate(2-) + ATP => ADP + 5,10-Methenyltetrahydrofolate + phosphate  (cytosol)
   Genes: WCNC_RS02775

9. Methylenetetrahydrofolate Dehydrogenase (NADP) (MTHFD), EC 1.5.1.5
   5,10-Methylenetetrahydrofolate + NADP+ <=> 5,10-Methenyltetrahydrofolate + NADPH  (cytosol)
   Genes: WCNC_RS02300 and WCNC_RS02300

10. methylenetetrahydrofolate reductase NADPH2 (METFR), EC 1.5.1.20
   5-Methyltetrahydrofolate + NADP+ <=> 2 H+ + 5,10-Methylenetetrahydrofolate + NADPH  (cytosol)